A KEGG organism pathway
Organism: Deinococcus taeanensis (Prokaryotes > Bacteria > Deinococcota > Deinococcus)
Derived from the reference map by orthology, which does not show that the pathway is active here.

Genes
- LAJ19_03415: DHH family phosphoesterase [K07462; EC 3.1.-.-]
- LAJ19_13100: single-stranded DNA-binding protein [K03111]
- recF (LAJ19_07325): DNA replication and repair protein RecF [K03629]
- recO (LAJ19_04860): DNA repair protein RecO [K03584]
- recR (LAJ19_02965): recombination mediator RecR [K06187]
- recA (LAJ19_12450): recombinase RecA [K03553]
- recA (LAJ19_18420): recombinase RecA [K03553]
- polA (LAJ19_05405): DNA polymerase I [K02335; EC 2.7.7.7]
- ruvA (LAJ19_03465): Holliday junction branch migration protein RuvA [K03550]
- ruvB (LAJ19_00580): Holliday junction branch migration DNA helicase RuvB [K03551; EC 5.6.2.4]
- ruvC (LAJ19_00775): crossover junction endodeoxyribonuclease RuvC [K01159; EC 3.1.21.10]
- recG (LAJ19_05995): ATP-dependent DNA helicase RecG [K03655; EC 5.6.2.4]
- LAJ19_07360: helix-turn-helix domain-containing protein [K03655; EC 5.6.2.4]
- LAJ19_03080: ATP-dependent RecD-like DNA helicase [K03581; EC 3.1.11.5]
- dnaE (LAJ19_11605): DNA polymerase III subunit alpha [K02337; EC 2.7.7.7]
- dnaN (LAJ19_13050): DNA polymerase III subunit beta [K02338; EC 2.7.7.7]
- dnaN (LAJ19_20255): DNA polymerase III subunit beta [K02338; EC 2.7.7.7]
- dnaX (LAJ19_11030): DNA polymerase III subunit gamma/tau [K02343; EC 2.7.7.7]
- holA (LAJ19_05835): DNA polymerase III subunit delta [K02340; EC 2.7.7.7]
- LAJ19_11550: DNA polymerase III [K02341; EC 2.7.7.7]
- LAJ19_03915: 3'-5' exonuclease [K02342; EC 2.7.7.7]
- priA (LAJ19_13215): primosomal protein N' [K04066; EC 5.6.2.4]

The pathway described above: Homologous recombination - Deinococcus taeanensis
KEGG pathway dtae03440
Class: Genetic Information Processing > Replication and repair
